Glycine biosynthesis in Faecalicatena orotica

Class: Amino-acid biosynthesis. Proteins placed by automatic annotation (unreviewed entries).

Sub-pathway: glycine from L-serine
Step 1 of 1: glycine hydroxymethyltransferase (EC 2.1.2.1). Genes: glyA (A8806_115106, A0A2Y9BKD1)
  (6R)-5,10-methylene-5,6,7,8-tetrahydrofolate + glycine + H2O = (6S)-5,6,7,8-tetrahydrofolate + L-serine [RHEA:15481]
